AMP biosynthesis via salvage pathway in Desulfosalsimonas propionicica

Class: Purine metabolism. Proteins placed by automatic annotation (unreviewed entries).

Sub-pathway: AMP from ADP
Step 1 of 1: adenylate kinase (EC 2.7.4.3). Genes: adk (HNR65_001195, A0A7W0HK56)
  AMP + ATP = 2 ADP [RHEA:12973]
